Organism: Liquorilactobacillus capillatus DSM 19910. Proteins placed by automatic annotation (unreviewed entries).

Sub-pathway: L-histidine from 5-phospho-alpha-D-ribose 1-diphosphate
Step 1 of 9: ATP phosphoribosyltransferase (EC 2.4.2.17). Genes: hisG (FC81_GL000580, A0A0R1MBR7)
  1-(5-phospho-beta-D-ribosyl)-ATP + diphosphate = 5-phospho-alpha-D-ribose 1-diphosphate + ATP [RHEA:18473]
Step 2 of 9: phosphoribosyl-ATP diphosphatase (EC 3.6.1.31). Genes: hisE (FC81_GL000587, A0A0R1M3S9)
  1-(5-phospho-beta-D-ribosyl)-ATP + H2O = 1-(5-phospho-beta-D-ribosyl)-5'-AMP + diphosphate + H(+) [RHEA:22828]
Step 3 of 9: phosphoribosyl-AMP cyclohydrolase (EC 3.5.4.19); phosphoribosyl-ATP diphosphatase (EC 3.6.1.31). Genes: hisI (FC81_GL000586, A0A0R1MEF6)
  1-(5-phospho-beta-D-ribosyl)-5'-AMP + H2O = 1-(5-phospho-beta-D-ribosyl)-5-[(5-phospho-beta-D-ribosylamino)methylideneamino]imidazole-4-carboxamide [RHEA:20049]
  1-(5-phospho-beta-D-ribosyl)-ATP + H2O = 1-(5-phospho-beta-D-ribosyl)-5'-AMP + diphosphate + H(+) [RHEA:22828]
Step 4 of 9: 1-(5-phosphoribosyl)-5-[(5-phosphoribosylamino)methylideneamino]imidazole-4-carboxamide isomerase (EC 5.3.1.16). Genes: hisA (FC81_GL000584, A0A0R1M4I0)
  1-(5-phospho-beta-D-ribosyl)-5-[(5-phospho-beta-D-ribosylamino)methylideneamino]imidazole-4-carboxamide = 5-[(5-phospho-1-deoxy-D-ribulos-1-ylimino)methylamino]-1-(5-phospho-beta-D-ribosyl)imidazole-4-carboxamide [RHEA:15469]
Step 5 of 9: imidazole glycerol-phosphate synthase (EC 4.3.2.10). Genes: hisF (FC81_GL000585, A0A0R1MCK1)
  5-[(5-phospho-1-deoxy-D-ribulos-1-ylimino)methylamino]-1-(5-phospho-beta-D-ribosyl)imidazole-4-carboxamide + L-glutamine = D-erythro-1-(imidazol-4-yl)glycerol 3-phosphate + 5-amino-1-(5-phospho-beta-D-ribosyl)imidazole-4-carboxamide + L-glutamate + H(+) [RHEA:24793]
Step 5 of 9: imidazole glycerol-phosphate synthase (EC 4.3.2.10); glutaminase (EC 3.5.1.2). Genes: hisH (FC81_GL000583, A0A0R1MG94)
  5-[(5-phospho-1-deoxy-D-ribulos-1-ylimino)methylamino]-1-(5-phospho-beta-D-ribosyl)imidazole-4-carboxamide + L-glutamine = D-erythro-1-(imidazol-4-yl)glycerol 3-phosphate + 5-amino-1-(5-phospho-beta-D-ribosyl)imidazole-4-carboxamide + L-glutamate + H(+) [RHEA:24793]
  L-glutamine + H2O = L-glutamate + NH4(+) [RHEA:15889]
Step 6 of 9: imidazoleglycerol-phosphate dehydratase (EC 4.2.1.19). Genes: hisB (FC81_GL000582, A0A0R1M3S7)
  D-erythro-1-(imidazol-4-yl)glycerol 3-phosphate = 3-(imidazol-4-yl)-2-oxopropyl phosphate + H2O [RHEA:11040]
Step 7 of 9: histidinol-phosphate transaminase (EC 2.6.1.9). Genes: hisC (FC81_GL000588, A0A0R1M3S4)
  L-histidinol phosphate + 2-oxoglutarate = 3-(imidazol-4-yl)-2-oxopropyl phosphate + L-glutamate [RHEA:23744]
Step 8 of 9: histidinol-phosphatase (EC 3.1.3.15). Genes: FC81_GL000578 (A0A0R1MEN9)
  L-histidinol phosphate + H2O = L-histidinol + phosphate [RHEA:14465]
Step 9 of 9: histidinol dehydrogenase (EC 1.1.1.23). Genes: hisD (FC81_GL000581, A0A0R1M3S8)
  L-histidinol + 2 NAD(+) + H2O = L-histidine + 2 NADH + 3 H(+) [RHEA:20641]

Not placed at a step:
Other members. Genes: hisZ (FC81_GL000579, A0A0R1MA51)

Pathway: L-histidine biosynthesis (amino-acid biosynthesis) in Liquorilactobacillus capillatus DSM 19910.
